Prephenate biosynthesis in Zingiber officinale

Class: Metabolic intermediate biosynthesis. Proteins placed by automatic annotation (unreviewed entries).

Sub-pathway: prephenate from chorismate
Step 1 of 1: chorismate mutase (EC 5.4.99.5). Genes: ZIOFF_052015 (A0A8J5FL62), ZIOFF_036233 (A0A8J5GFX5), ZIOFF_026596 (A0A8J5GZ48), ZIOFF_029784 (A0A8J5LEN2)
  chorismate = prephenate [RHEA:13897]
